One subsystem of 2740518.4 (emmamglass/ProbioticsAndWomensHealth), a genome-scale metabolic model of Pseudomonas faucium: 16 reactions and 25 genes.
The model file names no subsystems; reactions are grouped by the subsystem or pathway that their identifiers have in BiGG, VMH, KEGG or MetaCyc, so a group may be only a fragment of its pathway.
Gene identifiers with a prefix, such as ppuh:B479_24380, appear to be sequence matches in KEGG and can belong to other species.

1. Adrenaline Oxidase, EC 1.4.3.4
   L-Adrenaline + H2O + O2 => 3,4-Dihydroxymandelaldehyde + H2O2 + Methanamine  (cytosol)
   Genes: ppuh:B479_24380

2. 3,4-Dihydroxyphenylglycolaldehyde Reductase, EC 1.1.1.1
   NADH + H+ + 3,4-Dihydroxymandelaldehyde <=> 3,4-Dihydroxyphenylethyleneglycol + NAD  (cytosol)
   Genes: cpra:CPter91_4523 or carg:RSJ17_17045 or dar:Daro_1348 or pmos:O165_017245 or ppw:PputW619_2066 or shum:STHU_33500 or msg:MSMEI_6651 or bxe:Bxe_C1266 or rpe:RPE_2019 or cnc:CNE_1c17820 or atu:Atu1595 or bpt:Bpet3517 or bul:BW21_1944

3. Normetanephrine Oxidase, EC 1.4.3.4
   L-Normetanephrine + H2O + O2 => 3-Methoxy-4-hydroxyphenylglycolaldehyde + NH3 + H2O2  (cytosol)
   Genes: ppuh:B479_24380

4. Metanephrine Oxidase, EC 1.4.3.4
   L-Metanephrine + H2O + O2 => H2O2 + Methanamine + 3-Methoxy-4-hydroxyphenylglycolaldehyde  (cytosol)
   Genes: ppuh:B479_24380

5. 3-Methoxytyramine:Oxygen Oxidoreductase (Deaminating) (Copper-Containing), EC 1.4.3.4
   3-Methoxytyramine + H2O + O2 => 3-Methoxy-4-hydroxyphenylacetaldehyde + NH3 + H2O2  (cytosol)
   Genes: ppuh:B479_24380

6. Noradrenaline Oxidase, EC 1.4.3.4
   Arterenol + H2O + O2 => NH3 + H2O2 + 3,4-Dihydroxymandelaldehyde  (cytosol)
   Genes: ppuh:B479_24380

7. 3,4-Dihydroxy-L-Phenylalanine:Oxygen 4,5-Oxidoreductase (Recyclizing), EC 1.13.11.-, 1.13.11.29
   L-Dopa + O2 => 4-(L-Alanin-3-yl)-2-hydroxy-cis,cis-muconate 6-semialdehyde + H+  (cytosol)
   Genes: ppw:PputW619_1478 or mtv:RVBD_0781

8. Gentisate:oxygen 1,2-oxidoreductase (decyclizing), EC 1.13.11.4
   Gentisate + O2 => Maleylpyruvate + H+  (cytosol)
   Genes: bag:Bcoa_1572

9. 3-Fumarylpyruvate Fumarylhydrolase, EC 3.7.1.-, 3.7.1.20, 3.7.1.5
   3-Fumarylpyruvate + H2O => Pyruvate + H+ + Fumarate  (cytosol)
   Genes: geo:Geob_1584 or rdi:CMV14_13110 or scb:SCAB_15011

10. L Tyrosine Carboxy Lyase Tyramine Forming, EC 4.1.1.25, 4.1.1.28
   H+ + L-Tyrosine => CO2 + Tyramine  (cytosol)
   Genes: ppw:PputW619_2223

11. Tyramine:oxygen oxidoreductase(deaminating)(flavin-containing), EC 1.4.3.21, 1.4.3.4, 1.4.3.6
   Tyramine + H2O + O2 => 4-Hydroxyphenylacetaldehyde + NH3 + H2O2  (cytosol)
   Genes: ppuh:B479_24380

12. 3,4-Dihydroxy-L-Phenylalanine Carboxy-Lyase, EC 4.1.1.25, 4.1.1.28
   H+ + L-Dopa => Dopamine + CO2  (cytosol)
   Genes: ppw:PputW619_2223

13. 4-(2-Aminoethyl)-1,2-benzenediol:oxygen, EC 1.4.3.21, 1.4.3.4, 1.4.3.6
   Dopamine + H2O + O2 => Protocatechuatealdehyde + NH3 + H2O2  (cytosol)
   Genes: ppuh:B479_24380

14. Homogentisate 1,2-dioxygenase, EC 1.13.11.5
   O2 + Homogentisate => H+ + 4-Maleylacetoacetate  (cytosol)
   Genes: ppu:PP_4621

15. Maleylacetoacetate Isomerase, Nucleus, EC 5.2.1.2
   4-Maleylacetoacetate <=> Fumarylacetoacetate  (cytosol)
   Genes: ppun:PP4_07420

16. 4-Fumarylacetoacetate fumarylhydrola, EC 3.7.1.2
   Fumarylacetoacetate + H2O => Acetoacetate + H+ + Fumarate  (cytosol)
   Genes: ppw:PputW619_0818 or bagr:BA6348_10590

Subsystem: Tyrosine metabolism